A KEGG organism pathway
Organism: Pseudomonas xanthosomatis (Prokaryotes > Bacteria > other Gammaproteobacteria > Pseudomonas)
Genes are placed on KEGG's reference pathway by orthology. The organism may not use every step.

[Reaction sequence 1 (genes listed for only part of it)]
(1) L-Lysine => 5-Aminopentanamide. L-Lysine + Oxygen <=> 5-Aminopentanamide + CO2 + H2O (R00449, EC 1.13.12.2). Catalysed by lysine 2-monooxygenase: KSS93_05305.
(2) 5-Aminopentanamide => 5-Aminopentanoate. 5-Aminopentanamide + H2O <=> 5-Aminopentanoate + Ammonia (R02273, EC 3.5.1.30). Catalysed by 5-aminopentanamidase: KSS93_05300.
(3) 5-Aminopentanoate <=> 5-Oxopentanoate. 5-Aminopentanoate + 2-Oxoglutarate <=> 5-Oxopentanoate + L-Glutamate (R02274, EC 2.6.1.48). Catalysed by 5-aminovalerate/4-aminobutyrate aminotransferase: gabT (KSS93_03135).
(4) 5-Oxopentanoate <=> Glutarate. 5-Oxopentanoate + NAD+ + H2O <=> Glutarate + NADH + H+ (R02401, EC 1.2.1.20). Catalysed by succinate-semialdehyde dehydrogenase / glutarate-semialdehyde dehydrogenase: gabD (KSS93_03130).
(5) Glutarate + 2-Oxoglutarate => (S)-2-Hydroxyglutarate + Succinate. Reaction R12216. No gene is listed for this step.
(6) (S)-2-Hydroxyglutarate => 2-Oxoglutarate. Reaction R12217. No gene is listed for this step.
(7) From the product of step 4: Glutarate => Glutaryl-CoA. Glutarate + Succinyl-CoA <=> Glutaryl-CoA + Succinate (R13035, EC 2.8.3.-). Catalysed by glutaryl-CoA transferase: KSS93_01375.
(8) Glutaryl-CoA => Crotonoyl-CoA. Glutaryl-CoA + Electron-transferring flavoprotein <=> Crotonoyl-CoA + Reduced electron-transferring flavoprotein + CO2 (R02488, EC 1.3.8.6). Catalysed by glutaryl-CoA dehydrogenase: KSS93_01380.
(9) Crotonoyl-CoA => (S)-3-Hydroxybutanoyl-CoA. (S)-3-Hydroxybutanoyl-CoA <=> Crotonoyl-CoA + H2O (R03026, EC 4.2.1.17). Catalysed by enoyl-CoA hydratase: KSS93_20405; 3-hydroxyacyl-CoA dehydrogenase / enoyl-CoA hydratase / 3-hydroxybutyryl-CoA epimerase / enoyl-CoA isomerase: fadB (KSS93_11865).
(10) (S)-3-Hydroxybutanoyl-CoA <=> Acetoacetyl-CoA. (S)-3-Hydroxybutanoyl-CoA + NAD+ <=> Acetoacetyl-CoA + NADH + H+ (R01975, EC 1.1.1.35). Catalysed by 3-hydroxyacyl-CoA dehydrogenase / enoyl-CoA hydratase / 3-hydroxybutyryl-CoA epimerase / enoyl-CoA isomerase: fadB.
(11) Acetoacetyl-CoA => Acetyl-CoA. 2 Acetyl-CoA <=> CoA + Acetoacetyl-CoA (R00238, EC 2.3.1.9). Catalysed by acetyl-CoA C-acetyltransferase: KSS93_13585, KSS93_17025, KSS93_20415, KSS93_26255, KSS93_07455.

[Reaction sequence 2 (genes listed for only part of it)]
(1) L-Lysine <=> D-Lysine. Reaction R00460. No gene is listed for this step.
(2) D-Lysine => 6-Amino-2-oxohexanoate. Reaction R13034. No gene is listed for this step.
(3) 6-Amino-2-oxohexanoate => Delta1-Piperideine-2-carboxylate. 6-Amino-2-oxohexanoate <=> Delta1-Piperideine-2-carboxylate + H2O (R04175). Non-enzymatic.
(4) Delta1-Piperideine-2-carboxylate => L-Pipecolate. L-Pipecolate + NADP+ <=> Delta1-Piperideine-2-carboxylate + NADPH + H+ (R02203, EC 1.5.1.21). Catalysed by delta1-piperideine-2-carboxylate reductase: KSS93_19090.
(5) L-Pipecolate => (S)-2,3,4,5-Tetrahydropyridine-2-carboxylate. (S)-2,3,4,5-Tetrahydropyridine-2-carboxylate <=> L-Pipecolate (R08414). Catalysed by L-pipecolate oxidase: KSS93_02715.
(6) (S)-2,3,4,5-Tetrahydropyridine-2-carboxylate => L-2-Aminoadipate 6-semialdehyde. Reaction R02317. No gene is listed for this step.
(7) L-2-Aminoadipate 6-semialdehyde <=> L-2-Aminoadipate (R13037). Catalysed by L-aminoadipate-semialdehyde dehydrogenase: KSS93_02710.
(8) L-2-Aminoadipate <=> 2-Oxoadipate. L-2-Aminoadipate + 2-Oxoglutarate <=> 2-Oxoadipate + L-Glutamate (R01939, EC 2.6.1.39). Catalysed by 2-aminoadipate transaminase: KSS93_20030.
(9) 2-Oxoadipate => (R)-2-Hydroxyglutarate. 2-Oxoadipate + Oxygen <=> (R)-2-Hydroxyglutarate + CO2 (R13011, EC 1.13.11.93). Catalysed by 2-oxoadipate dioxygenase/decarboxylase: KSS93_02700.
(10) (R)-2-Hydroxyglutarate <=> 2-Oxoglutarate (R13036, EC 1.1.-.-). Catalysed by (R)-2-hydroxyglutarate dehydrogenase: KSS93_22130.
(11) 2-Oxoglutarate => Succinate. Reaction R12216. No gene is listed for this step.

[Further reactions]
* [Dihydrolipoyllysine-residue succinyltransferase] S-glutaryldihydrolipoyllysine => Glutaryl-CoA. Glutaryl-CoA + Enzyme N6-(dihydrolipoyl)lysine <=> CoA + [Dihydrolipoyllysine-residue succinyltransferase] S-glutaryldihydrolipoyllysine (R02571, EC 2.3.1.61). Catalysed by 2-oxoglutarate dehydrogenase E2 component (dihydrolipoamide succinyltransferase): odhB (KSS93_20795).
* Enzyme N6-(dihydrolipoyl)lysine => Enzyme N6-(lipoyl)lysine. Enzyme N6-(dihydrolipoyl)lysine + NAD+ <=> Enzyme N6-(lipoyl)lysine + NADH + H+ (R07618, EC 1.8.1.4). Catalysed by dihydrolipoyl dehydrogenase: lpdA (KSS93_20790), lpdA (KSS93_21960), lpdA (KSS93_02140).
* 5-Aminopentanal => 5-Aminopentanoate. 5-Aminopentanal + NAD+ + H2O <=> 5-Aminopentanoate + NADH + H+ (R12215, EC 1.2.1.19). Catalysed by aminobutyraldehyde dehydrogenase: KSS93_23840, KSS93_23865.

The pathway described above: Lysine degradation - Pseudomonas xanthosomatis
KEGG pathway pxa00310
Class: Metabolism > Amino acid metabolism

[Modules complete in this genome]
* Lysine degradation, bacteria, L-lysine => glutarate => succinate/acetyl-CoA (M00957)
